Organism: Granulosicoccus antarcticus IMCC3135, genome GCF_002215215.1 (Gammaproteobacteria); 1 of 1 orthologous groups of one pathway present.

- Eda, 2-keto-3-deoxy-6-phosphogluconate aldolase (COG0800; EC 4.1.2.14): IMCC3135_RS14140 (WP_088921847.1, 205 aa), IMCC3135_RS20935 (WP_088919369.1, 200 aa), IMCC3135_RS28435 (WP_088920660.1, 201 aa)
  2-dehydro-3-deoxy-6-phospho-D-gluconate = D-glyceraldehyde 3-phosphate + pyruvate

Pathway or system: Entner-Doudoroff pathway.
